Aromatic Compound degradation in Paenisporosarcina quisquiliarum SK 55
Subsystem of EMBL GEMs Paenisporosarcina quisquiliarum SK 55, a genome-scale metabolic model of Paenisporosarcina quisquiliarum SK 55. It holds 8 reactions and 2 genes.
The model file names no subsystems; reactions are grouped by the subsystem or pathway that their identifiers have in BiGG, VMH, KEGG or MetaCyc, so a group may be only a fragment of its pathway.

- Nicotinamide adenine dinucleotide + Benzyl alcohol <-> H+ + Nicotinamide adenine dinucleotide - reduced + Benzaldehyde in the cytosol. Benzyl alcohol dehydrogenase (EC 1.1.1.90), encoded by WP_090565427.1.
- H2O + Nicotinamide adenine dinucleotide + Benzaldehyde -> 2 H+ + Nicotinamide adenine dinucleotide - reduced + Benzoate in the cytosol. Benzaldehyde dehydrogenase (EC 1.2.1.29), encoded by WP_090564969.1.
- Flavin adenine dinucleotide reduced + E-Phenylitaconyl-CoA -> Flavin adenine dinucleotide oxidized + Benzylsuccinyl-CoA in the cytosol. Benzylsuccinyl-CoA dehydrogenase, no gene assigned.
- Succinyl-CoA + Benzylsuccinate <-> Succinate + Benzylsuccinyl-CoA in the cytosol. Benzylsuccinate CoA-transferase (EC 2.8.3.15), no gene assigned.
- Fumarate + Toluene <-> Benzylsuccinate in the cytosol. Benzylsuccinate synthase (EC 4.1.99.11), no gene assigned.
- H2O + E-Phenylitaconyl-CoA <-> (Hydroxymethylphenyl)succinyl-CoA in the cytosol. Phenylitaconyl-CoA hydratase (EC 4.2.1.-), no gene assigned.
- Nicotinamide adenine dinucleotide + (Hydroxymethylphenyl)succinyl-CoA <-> H+ + Nicotinamide adenine dinucleotide - reduced + O-Succinylbenzoyl-CoA in the cytosol. 2-[hydroxy(phenyl)methyl]-succinyl-CoA dehydrogenase, no gene assigned.
- H2O + Nicotinamide adenine dinucleotide + 4-Hydroxybenzaldehyde -> 4-Hydroxybenzoate + 2 H+ + Nicotinamide adenine dinucleotide - reduced in the cytosol. VNDH 2 (EC 1.2.1.64), encoded by WP_090564969.1.

Genes: WP_090565427.1, WP_090564969.1